# Pantothenate and CoA biosynthesis - Paramisgurnus dabryanus (large-scale loach)
KEGG pathway pdab00770
Organism: Paramisgurnus dabryanus (large-scale loach) (Eukaryotes > Animals > Fishes > Cypriniformes)
Projected from a reference pathway through KEGG orthologs, so not all of it need apply to this organism.
Class: Metabolism > Metabolism of cofactors and vitamins

Coenzyme A biosynthesis, pantothenate => CoA (module M00120, complete in this genome)
(1) Pantothenate => D-4'-Phosphopantothenate. ATP + Pantothenate <=> ADP + D-4'-Phosphopantothenate (R03018, EC 2.7.1.33). Catalysed by type II pantothenate kinase: pank1b (135720462), pank1a (135727225), pank2 (135787262).
(2) D-4'-Phosphopantothenate => (R)-4'-Phosphopantothenoyl-L-cysteine. ATP + D-4'-Phosphopantothenate + L-Cysteine <=> AMP + Diphosphate + (R)-4'-Phosphopantothenoyl-L-cysteine (R04230, EC 6.3.2.51). Catalysed by phosphopantothenate---cysteine ligase (ATP): ppcs (135718878).
(3) (R)-4'-Phosphopantothenoyl-L-cysteine => Pantetheine 4'-phosphate. (R)-4'-Phosphopantothenoyl-L-cysteine <=> Pantetheine 4'-phosphate + CO2 (R03269, EC 4.1.1.36). Catalysed by phosphopantothenoylcysteine decarboxylase: ppcdc (135769575).
(4) Pantetheine 4'-phosphate <=> Dephospho-CoA. ATP + Pantetheine 4'-phosphate <=> Diphosphate + Dephospho-CoA (R03035, EC 2.7.7.3). Catalysed by phosphopantetheine adenylyltransferase / dephospho-CoA kinase: coasy (135740376).
(5) Dephospho-CoA => CoA. ATP + Dephospho-CoA <=> ADP + CoA (R00130, EC 2.7.1.24). Catalysed by dephospho-CoA kinase: dcakd (135740400); phosphopantetheine adenylyltransferase / dephospho-CoA kinase: coasy.

Pyrimidine degradation, uracil => beta-alanine, thymine => 3-aminoisobutanoate (module M00046, complete in this genome)
(1) Uracil <=> 5,6-Dihydrouracil. 5,6-Dihydrouracil + NADP+ <=> Uracil + NADPH + H+ (R00978, EC 1.3.1.2). Catalysed by dihydropyrimidine dehydrogenase (NADP+): dpydb (135766708).
(2) 5,6-Dihydrouracil => 3-Ureidopropionate. 5,6-Dihydrouracil + H2O <=> 3-Ureidopropionate (R02269, EC 3.5.2.2). Catalysed by dihydropyrimidinase: dpys (135789106).
(3) 3-Ureidopropionate => beta-Alanine. 3-Ureidopropionate + H2O <=> beta-Alanine + CO2 + Ammonia (R00905, EC 3.5.1.6). Catalysed by beta-ureidopropionase: upb1 (135729515).
(4) New starting compound: Thymine => (R)-5,6-Dihydrothymine. (R)-5,6-Dihydrothymine + NADP+ <=> Thymine + NADPH + H+ (R01415, EC 1.3.1.2). Catalysed by dihydropyrimidine dehydrogenase (NADP+): dpydb.
(5) (R)-5,6-Dihydrothymine => (R)-3-Ureidoisobutyrate. (R)-5,6-Dihydrothymine + H2O <=> (R)-3-Ureidoisobutyrate (R03055, EC 3.5.2.2). Catalysed by dihydropyrimidinase: dpys.
(6) (R)-3-Ureidoisobutyrate => (R)-3-Amino-2-methylpropanoate. (R)-3-Ureidoisobutyrate + H2O <=> (R)-3-Amino-2-methylpropanoate + CO2 + Ammonia (R04666, EC 3.5.1.6). Catalysed by beta-ureidopropionase: upb1.

Further reactions
  L-Valine <=> 3-Methyl-2-oxobutanoic acid. L-Valine + 2-Oxoglutarate <=> 3-Methyl-2-oxobutanoic acid + L-Glutamate (R01214, EC 2.6.1.42). Catalysed by branched-chain amino acid aminotransferase: bcat1 (135749906), bcat2 (135759063).
  3-Aminopropanal => beta-Alanine. 3-Aminopropanal + NAD+ + H2O <=> beta-Alanine + NADH + H+ (R00904, EC 1.2.1.3). Catalysed by aldehyde dehydrogenase (NAD+): aldh16a1 (135760177), aldh3a2a (135771171), aldh3a1 (135771173), 135774163, aldh3a2b (135776601).
  Pantetheine 4'-phosphate <=> Dephospho-CoA. Dephospho-CoA + H2O <=> Pantetheine 4'-phosphate + AMP (R03036, EC 3.6.1.9). Catalysed by ectonucleotide pyrophosphatase/phosphodiesterase family member 1/3: enpp1 (135750129), 135773772.
  CoA + Apo-[acyl-carrier protein] => Acyl-carrier protein + Adenosine 3',5'-bisphosphate. CoA + Apo-[acyl-carrier protein] <=> Adenosine 3',5'-bisphosphate + Acyl-carrier protein (R01625, EC 2.7.8.-). Catalysed by 4'-phosphopantetheinyl transferase: aasdhppt (135770695).
  Pantetheine => Pantetheine 4'-phosphate. ATP + Pantetheine <=> ADP + Pantetheine 4'-phosphate (R02971, EC 2.7.1.33). Catalysed by type II pantothenate kinase: pank1b, pank1a, pank2.
  N-((R)-Pantothenoyl)-L-cysteine => (R)-4'-Phosphopantothenoyl-L-cysteine. ATP + N-((R)-Pantothenoyl)-L-cysteine <=> ADP + (R)-4'-Phosphopantothenoyl-L-cysteine (R04391, EC 2.7.1.33). Catalysed by type II pantothenate kinase: pank1b, pank1a, pank2.

Modules complete in this genome
  Pyrimidine degradation, uracil => beta-alanine, thymine => 3-aminoisobutanoate (M00046)
  Coenzyme A biosynthesis, pantothenate => CoA (M00120)
